# Coenzyme metabolism > prenylquinone biosynthesis > accessory protein activities

Organism: Fragaria vesca
Source: MapMan bin assignment (PLAZA 5.0)

Coenzyme metabolism > prenylquinone biosynthesis > accessory protein activities > accessory protein (COQ4) (1):
- FvH4_4g29830

Coenzyme metabolism > prenylquinone biosynthesis > accessory protein activities > ABC1-type kinase (COQ8) (1):
- FvH4_1g26110

Coenzyme metabolism > prenylquinone biosynthesis > accessory protein activities > accessory protein (COQ9) (1):
FvH4_7g05500

Identifier: 7.8.5
Parent bin: Coenzyme metabolism > prenylquinone biosynthesis
Child terms with annotated genes: Coenzyme metabolism > prenylquinone biosynthesis > accessory protein activities > accessory protein (COQ4) (1); Coenzyme metabolism > prenylquinone biosynthesis > accessory protein activities > ABC1-type kinase (COQ8) (1); Coenzyme metabolism > prenylquinone biosynthesis > accessory protein activities > accessory protein (COQ9) (1)
